A KEGG organism pathway
Organism: Rodentibacter pneumotropicus (Prokaryotes > Bacteria > other Gammaproteobacteria > Rodentibacter)
The steps and any description are KEGG's general ones. This genome's genes are matched to them by orthology.

## Genes
- nth (NCTC8284_02403): endonuclease III [K10773; EC 3.2.2.-, 4.2.99.18]
- ung (NCTC8284_03449): uracil-DNA glycosylase [K03648; EC 3.2.2.27]
- mutY_2 (NCTC8284_00877): A/G-specific adenine glycosylase [K03575; EC 3.2.2.31]
- mutM_3 (NCTC8284_03421): formamidopyrimidine-DNA glycosylase [K10563; EC 3.2.2.23, 4.2.99.18]
- tag (NCTC8284_00350): DNA-3-methyladenine glycosylase [K01246; EC 3.2.2.20]
- xthA (NCTC8284_02532): exodeoxyribonuclease III [K01142; EC 3.1.11.2]
- recJ_1 (NCTC8284_01671): single-stranded-DNA-specific exonuclease RecJ [K07462; EC 3.1.-.-]
- ligA_3 (NCTC8284_03802): DNA ligase [K01972; EC 6.5.1.2]

This pathway is Base excision repair - Rodentibacter pneumotropicus.
KEGG pathway rpne03410
Class: Genetic Information Processing > Replication and repair
